A KEGG organism pathway
Organism: Trichothermofontia sichuanensis (Prokaryotes > Bacteria > Cyanobacteriota > Trichothermofontia)
Derived from the reference map by orthology, which does not show that the pathway is active here.

Genes:
* nth (OOK60_01315): endonuclease III [K10773; EC 3.2.2.-, 4.2.99.18]
* mutY (OOK60_06025): A/G-specific adenine glycosylase [K03575; EC 3.2.2.31]
* OOK60_13840: DNA-formamidopyrimidine glycosylase [K10563; EC 3.2.2.23, 4.2.99.18]
* OOK60_03090: uracil-DNA glycosylase [K21929; EC 3.2.2.27]
* xth (OOK60_13800): exodeoxyribonuclease III [K01142; EC 3.1.11.2]
* OOK60_00310: DHH family phosphoesterase [K07462; EC 3.1.-.-]
* OOK60_10950: DHH family phosphoesterase [K07462; EC 3.1.-.-]
* ligA (OOK60_15065): NAD-dependent DNA ligase LigA [K01972; EC 6.5.1.2]

Name of this pathway: Base excision repair - Trichothermofontia sichuanensis
KEGG pathway tsz03410
Class: Genetic Information Processing > Replication and repair

Base excision repair (BER) is the predominant DNA damage repair pathway for the processing of small base lesions, derived from oxidation and alkylation damages. BER is normally defined as DNA repair initiated by lesion-specific DNA glycosylases and completed by either of the two sub-pathways: short-patch BER where only one nucleotide is replaced and long-patch BER where 2-13 nucleotides are replaced. Each sub-pathway of BER relies on the formation of protein complexes that assemble at the site of the DNA lesion and facilitate repair in a coordinated fashion. This process of complex formation appears to provide an increase in specificity and efficiency to the BER pathway, thereby facilitating the maintenance of genome integrity by preventing the accumulation of highly toxic repair intermediates.
